Tyrosine metabolism - Chitinirhabdus sediminis
KEGG pathway cses00350
Organism: Chitinirhabdus sediminis (Prokaryotes > Bacteria > Betaproteobacteria > Chitinirhabdus)
Genes are placed on KEGG's reference pathway by orthology. The organism may not use every step.
Only part of this genome's gene assignments is listed here.
Class: Metabolism > Amino acid metabolism

## Reactions
* L-Tyrosine <=> 3-(4-Hydroxyphenyl)pyruvate. L-Tyrosine + 2-Oxoglutarate <=> 3-(4-Hydroxyphenyl)pyruvate + L-Glutamate (R00734, EC 2.6.1.9). Catalysed by histidinol-phosphate aminotransferase: hisC (ACTSKR_04610), hisC (ACTSKR_06760).
* 3,4-Dihydroxyphenylethyleneglycol <=> 3,4-Dihydroxymandelaldehyde. 3,4-Dihydroxyphenylethyleneglycol + NAD+ <=> 3,4-Dihydroxymandelaldehyde + NADH + H+ (R04880, EC 1.1.1.1). Catalysed by acetaldehyde dehydrogenase / alcohol dehydrogenase: adhE (ACTSKR_09465).
